Organism: Legionella jordanis. Proteins placed by automatic annotation (unreviewed entries).

Member: anhydro-N-acetylmuramic acid kinase (EC 2.7.1.170). Genes: anmK (Ljor_0366, A0A0W0V7E3)
  1,6-anhydro-N-acetyl-beta-muramate + ATP + H2O = N-acetyl-D-muramate 6-phosphate + ADP + H(+) [RHEA:24952]

Pathway: peptidoglycan recycling (cell wall biogenesis) in Legionella jordanis.
